Pathway: Vancomycin resistance - Amylibacter sp. IMCC11727
KEGG pathway amyl01502
Organism: Amylibacter sp. IMCC11727 (Prokaryotes > Bacteria > Alphaproteobacteria > Amylibacter)
Projected from a reference pathway through KEGG orthologs, so not all of it need apply to this organism.
Only part of this genome's gene assignments is listed here.
Class: Human Diseases > Drug resistance: antimicrobial

Genes
  mraY (QBD29_06140): phospho-N-acetylmuramoyl-pentapeptide-transferase [K01000; EC 2.7.8.13]
  alr (QBD29_08705): alanine racemase [K01775; EC 5.1.1.1]
  QBD29_13480: D-alanine--D-alanine ligase [K01921; EC 6.3.2.4]
  murF (QBD29_06135): UDP-N-acetylmuramoyl-tripeptide--D-alanyl-D-alanine ligase [K01929; EC 6.3.2.10]
  QBD29_13510: UDP-N-acetylglucosamine--N-acetylmuramyl-(pentapeptide) pyrophosphoryl-undecaprenol N-acetylglucosamine transferase [K02563; EC 2.4.1.227]
